# lipopolysaccharide biosynthesis III (PW002059)

Organism: Escherichia coli K-12 MG1655
Source: ECMDB

## Proteins
2-dehydro-3-deoxyphosphooctonate aldolase (kdsA, b1215, P0A715); 3-deoxy-D-manno-octulosonate 8-phosphate phosphatase (kdsC, b3198, P0ABZ4); 3-deoxy-D-manno-octulosonic-acid transferase (waaA, b3633, P0AC75); 3-deoxy-manno-octulosonate cytidylyltransferase (kdsB, b0918, P04951); ADP-heptose--LPS heptosyltransferase 2 (rfaF, b3620, P37692); Acyl-[acyl-carrier-protein]--UDP-N-acetylglucosamine O-acyltransferase (lpxA, b0181, P0A722); Arabinose 5-phosphate isomerase (kdsD, b3197, P45395); Bifunctional protein glmU (glmU, b3730, P0ACC7); Glucosamine--fructose-6-phosphate aminotransferase [isomerizing] (glmS, b3729, P17169); Lipid A biosynthesis (KDO)2-(lauroyl)-lipid IVA acyltransferase (msbB, b1855, P24205); Lipid A biosynthesis lauroyl acyltransferase (htrB, b1054, P0ACV0); Lipid A export ATP-binding/permease protein msbA (msbA, b0914, P60752); Lipid-A-disaccharide synthase (lpxB, b0182, P10441); Lipopolysaccharide 1,2-N-acetylglucosaminetransferase (waaU, b3623, P27242); Lipopolysaccharide 1,2-glucosyltransferase (rfaJ, b3626, P27129); Lipopolysaccharide 1,3-galactosyltransferase (rfaI, b3627, P27128); Lipopolysaccharide 1,6-galactosyltransferase (rfaB, b3628, P27127); Lipopolysaccharide core biosynthesis protein rfaG (rfaG, b3631, P25740); Lipopolysaccharide core heptose(I) kinase rfaP (rfaP, b3630, P25741); Lipopolysaccharide core heptose(II) kinase rfaY (rfaY, b3625, P27240); Lipopolysaccharide core heptosyltransferase rfaQ (rfaQ, b3632, P25742); Lipopolysaccharide heptosyltransferase 1 (rfaC, b3621, P24173); Mannose permease IIC component (manY, b1818, P69801); Mannose permease IID component (manZ, b1819, P69805); PTS system mannose-specific EIIAB component (manX, b1817, P69797); Phosphocarrier protein HPr (ptsH, b2415, P0AA04); Phosphoglucosamine mutase (glmM, b3176, P31120); Protein ddg (ddg, b2378, P0ACV2); Protein gutQ (gutQ, b2708, P17115); Tetraacyldisaccharide 4'-kinase (lpxK, b0915, P27300); UDP-2,3-diacylglucosamine hydrolase (lpxH, b0524, P43341); UDP-3-O-[3-hydroxymyristoyl] N-acetylglucosamine deacetylase (lpxC, b0096, P0A725); UDP-3-O-[3-hydroxymyristoyl] glucosamine N-acyltransferase (lpxD, b0179, P21645)

## Metabolites
(2-N,3-O-bis(3-Hydroxytetradecanoyl)-4-O-phosphono-beta-D-glucosaminyl)-(1->6)-(2-N,3-O-bis(3-hydroxytetradecanoyl)-beta-D-glucosaminyl phosphate); (KDO)2-lipid A; (heptosyl)2-Kdo2-lipid A; 2,3-bis[(3R)-3-hydroxymyristoyl]-α-D-glucosaminyl 1-phosphate; 3-Deoxy-D-manno-octulosonate; 3-Deoxy-D-manno-octulosonate 8-phosphate; ADP; ADP-L-glycero-beta-D-manno-heptose; Acetic acid; Acetyl-CoA; Adenosine triphosphate; CMP-3-Deoxy-D-manno-octulosonate; Coenzyme A; Cytidine monophosphate; Cytidine triphosphate; D-Arabinose 5-phosphate; D-Fructose; D-Ribulose 5-phosphate; Fructose 6-phosphate; Glucosamine 6-phosphate; Glucosamine-1P; Heptosyl-KDO2-lipid A; Hydrogen ion; KDO2-(palmitoleoyl)-lipid IVA; KDO2-lipid A, cold adapted; L-Glutamate; L-Glutamine; Lauroyl-KDO2-lipid IV(A); Lipid A-core; N-Acetyl-glucosamine 1-phosphate; Phosphate; Phosphoenolpyruvic acid; UDP-2-N,3-O-bis[(3R)-3-hydroxytetradecanoyl]-α-D-glucosamine; UDP-3-O-(3-Hydroxytetradecanoyl)-D-glucosamine; UDP-3-O-[(3R)-3-hydroxymyristoyl]-N-acetyl-α-D-glucosamine; UDP-Glucose; UDP-α-D-galactose; Uridine 5'-diphosphate; Uridine 5'-monophosphate; Uridine diphosphate-N-acetylglucosamine; Uridine triphosphate; Water; a-Kdo-(2->4)-a-Kdo-(2->6)-lipid IVA; alpha-Kdo-(2→6)-lipid IVA; galactosyl-(glucosyl)2-(heptosyl)3-Kdo2-lipid A-bisphosphate; galactosyl-(glucosyl)3-(heptosyl)3-Kdo2-lipid A-bisphosphate; galactosyl-glucosyl-(heptosyl)3-Kdo2-lipid A-bisphosphate; glucosyl-(heptosyl)2-Kdo2-lipid A; glucosyl-(heptosyl)2-Kdo2-lipid A-phosphate; glucosyl-(heptosyl)3-Kdo2-lipid A-bisphosphate; glucosyl-(heptosyl)3-Kdo2-lipid A-phosphate

## Reactions of these enzymes among the pathway's metabolites
1. Lipid A-core + Adenosine triphosphate + Water => Adenosine diphosphate + Phosphate + Hydrogen ion + Lipid A-core + ADP; enzyme: Lipid A export ATP-binding/permease protein msbA (msbA)
2. glucosyl-(heptosyl)2-Kdo2-lipid A + Adenosine triphosphate => Adenosine diphosphate + Hydrogen Ion + glucosyl-(heptosyl)2-Kdo2-lipid A-phosphate; enzyme: Lipopolysaccharide core heptose(I) kinase rfaP (rfaP)
3. (KDO)2-lipid A + ADP-L-glycero-beta-D-manno-heptose => Hydrogen ion + Adenosine diphosphate + heptosyl-Kdo2-lipid A + ADP + Heptosyl-KDO2-lipid A; enzyme: Lipopolysaccharide heptosyltransferase 1 (rfaC)
4. heptosyl-Kdo2-lipid A + ADP-L-glycero-beta-D-manno-heptose + Heptosyl-KDO2-lipid A => Adenosine diphosphate + Hydrogen ion + (heptosyl)2-Kdo2-lipid A + ADP; enzyme: ADP-heptose--LPS heptosyltransferase 2 (rfaF)
5. Glucosamine 6-phosphate <=> Glucosamine-1P; enzyme: Phosphoglucosamine mutase (glmM)
6. Glucosamine-1P + Acetyl-CoA => N-Acetyl-glucosamine 1-phosphate + Coenzyme A + Hydrogen ion; enzyme: Bifunctional protein glmU (glmU)
7. N-Acetyl-glucosamine 1-phosphate + Uridine triphosphate + Hydrogen ion => Uridine diphosphate-N-acetylglucosamine + Pyrophosphate; enzyme: Bifunctional protein glmU (glmU)
8. UDP-2-N,3-O-bis[(3R)-3-hydroxytetradecanoyl]-α-D-glucosamine + Water => Uridine 5'-monophosphate + Hydrogen Ion + 2,3-bis[(3R)-3-hydroxymyristoyl]-α-D-glucosaminyl 1-phosphate; enzyme: UDP-2,3-diacylglucosamine hydrolase (lpxH)
9. D-Arabinose 5-phosphate + Phosphoenolpyruvic acid + Water => Phosphate + 3-deoxy-D-manno-octulosonate 8-phosphate + 3-Deoxy-D-manno-octulosonate 8-phosphate; enzyme: 2-dehydro-3-deoxyphosphooctonate aldolase (kdsA)
10. 3-deoxy-D-manno-octulosonate 8-phosphate + Water + 3-Deoxy-D-manno-octulosonate 8-phosphate => Phosphate + 3-deoxy-D-manno-octulosonate + 3-Deoxy-D-manno-octulosonate; enzyme: 3-deoxy-D-manno-octulosonate 8-phosphate phosphatase (kdsC)
11. 3-deoxy-D-manno-octulosonate + Cytidine triphosphate + 3-Deoxy-D-manno-octulosonate => Pyrophosphate + CMP-3-Deoxy-D-manno-octulosonate; enzyme: 3-deoxy-manno-octulosonate cytidylyltransferase (kdsB)
12. D-Ribulose 5-phosphate => D-Arabinose 5-phosphate; enzyme: Arabinose 5-phosphate isomerase (kdsD), Protein gutQ (gutQ)
13. D-Arabinose 5-phosphate => D-Ribulose 5-phosphate (PMID 22102590); enzyme: Protein gutQ (gutQ)